A KEGG organism pathway
Organism: Mycoplasma capricolum subsp. capripneumoniae F38 (Prokaryotes > Bacteria > Mycoplasmatota > Mycoplasma)
Derived from the reference map by orthology, which does not show that the pathway is active here.

[Reactions]
  D-Glucose 1-phosphate <=> D-Glucose 6-phosphate (R08639, EC 5.4.2.2). Catalysed by phosphoglucomutase: pgcA (MCCPF38_00884).
  D-Glucose => D-Glucose 6-phosphate. ATP + D-Glucose <=> ADP + D-Glucose 6-phosphate (R00299, EC 2.7.1.2). Catalysed by glucokinase: bglK (MCCPF38_00115).

Name of this pathway: Streptomycin biosynthesis - Mycoplasma capricolum subsp. capripneumoniae F38
KEGG pathway mcap00521
Class: Metabolism > Biosynthesis of other secondary metabolites
